Organism: Spirodela polyrhiza
Source: MapMan bin assignment (MapMan store resource 545)

Genes assigned to this bin (1):
- spipo8g0015400

MapMan bin: Vesicle trafficking > endocytic trafficking > ESCRT-mediated sorting > ESCRT-I complex > component VPS28
Identifier: 22.3.1.1.2
Parent bin: Vesicle trafficking > endocytic trafficking > ESCRT-mediated sorting > ESCRT-I complex
